Organism: Daucus carota
Source: MapMan bin assignment (PLAZA 5.0)

Genes assigned to this bin (2):
- DCAR_004570
- DCAR_000668

MapMan bin: Cytoskeleton organisation > nuclear dynamics > nuclear shape determination > CRWN-interacting protein (KAKU4)
Identifier: 20.4.3.2
Parent bin: Cytoskeleton organisation > nuclear dynamics > nuclear shape determination
